Propanoate metabolism - Dehalococcoides mccartyi BAV1
KEGG pathway deb00640
Organism: Dehalococcoides mccartyi BAV1 (Prokaryotes > Bacteria > Chloroflexota > Dehalococcoides)
Derived from the reference map by orthology, which does not show that the pathway is active here.
Class: Metabolism > Carbohydrate metabolism

Reactions
- Propanoyl-CoA <=> Propionyladenylate. Propionyladenylate + CoA <=> AMP + Propanoyl-CoA (R00926, EC 6.2.1.1). Catalysed by acetyl-CoA synthetase: DehaBAV1_1019.
- Propionyladenylate <=> Propanoate. ATP + Propanoate <=> Diphosphate + Propionyladenylate (R01354, EC 6.2.1.1). Catalysed by acetyl-CoA synthetase: DehaBAV1_1019.
- Propanoyl-CoA => 2-Oxobutanoate. 2 Oxidized ferredoxin + 2-Oxobutanoate + CoA <=> 2 Reduced ferredoxin + Propanoyl-CoA + CO2 + 2 H+ (R01199, EC 1.2.7.1). Catalysed by pyruvate ferredoxin oxidoreductase alpha subunit: DehaBAV1_0658; pyruvate ferredoxin oxidoreductase beta subunit: DehaBAV1_0659; pyruvate ferredoxin oxidoreductase delta subunit: DehaBAV1_0657; pyruvate ferredoxin oxidoreductase gamma subunit: DehaBAV1_0656.
- Glycerone phosphate => Methylglyoxal. Glycerone phosphate <=> Methylglyoxal + Orthophosphate (R01016, EC 4.2.3.3). Catalysed by methylglyoxal synthase: DehaBAV1_0233, DehaBAV1_1322.

Compounds on the reference map, across all species
Acetyl-CoA; Succinate; Thiamin diphosphate; Malonyl-CoA; Succinyl-CoA; beta-Alanine; Propanoyl-CoA; 2-Oxobutanoate; Glycerone phosphate; Propanoate; (S)-Lactate; 3-Oxopropanoate; (S)-Lactaldehyde; Propanal; Acrylic acid; Methylglyoxal; Propane-1,2-diol; (S)-Methylmalonyl-CoA; Propynoate; Lactoyl-CoA; Propenoyl-CoA; 3-Hydroxypropanoate; (R)-Methylmalonyl-CoA; Methylmalonate; 2-Methylcitrate; beta-Alanyl-CoA; Propanoyl phosphate; (Z)-But-2-ene-1,2,3-tricarboxylate; (2S,3R)-3-Hydroxybutane-1,2,3-tricarboxylate; Hydroxyacetone; 3-Hydroxypropionyl-CoA; Propane-1-ol; Propionyladenylate; 2-Hydroxybutanoic acid; 3-Oxopropionyl-CoA; (S)-Methylmalonate semialdehyde; Enzyme N6-(lipoyl)lysine; Enzyme N6-(dihydrolipoyl)lysine; 2-(alpha-Hydroxypropyl)thiamine diphosphate; Enzyme N6-(S-propyldihydrolipoyl)lysine; 2-Methyl-trans-aconitate

Related pathways
- Glycolysis / Gluconeogenesis; Citrate cycle (TCA cycle); Glycine, serine and threonine metabolism; Cysteine and methionine metabolism; Valine, leucine and isoleucine degradation; beta-Alanine metabolism; Pyruvate metabolism; C5-Branched dibasic acid metabolism; Pantothenate and CoA biosynthesis
